EMBL GEMs Prochlorococcus marinus subsp marinus str CCMP1375 CCMP1375 SS120: Lysine biosynthesis
Organism: Prochlorococcus marinus subsp marinus str CCMP1375 CCMP1375 SS120
3 reactions.
The model file names no subsystems; reactions are grouped by the subsystem or pathway that their identifiers have in BiGG, VMH, KEGG or MetaCyc, so a group may be only a fragment of its pathway.

- Acetyl-CoA + H2O + 2,3,4,5-Tetrahydrodipicolinate → CoA + N-Acetyl-L-2-amino-6-oxopimelate in the cytosol. L-2,3,4,5-tetrahydrodipicolinate N2-acetyltransferase (EC 2.3.1.89), no gene assigned.
- L-Glutamate + N-Acetyl-L-2-amino-6-oxopimelate ⇌ 2-Oxoglutarate + N6-Acetyl-LL-2,6-diaminoheptanedioate in the cytosol. E N-acetyl-L,L-diaminopimelate aminotransferase (EC 2.6.1.-), no gene assigned.
- H2O + N6-Acetyl-LL-2,6-diaminoheptanedioate ⇌ LL-2,6-Diaminoheptanedioate + Acetate in the cytosol. N-acetyl-L,L-diaminopimelate deacetylase (EC 3.5.1.47), no gene assigned.